A KEGG organism pathway
Organism: Plasmodium brasilianum (Eukaryotes > Protists > Alveolates > Apicomplexans)
Derived from the reference map by orthology, which does not show that the pathway is active here.

## Reaction sequence 1
(1) Pyruvate + Thiamin diphosphate => 2-(alpha-Hydroxyethyl)thiamine diphosphate. Pyruvate + Thiamin diphosphate <=> 2-(alpha-Hydroxyethyl)thiamine diphosphate + CO2 (R00014, EC 1.2.4.1). Catalysed by pyruvate dehydrogenase E1 component subunit alpha: MKS88_002844 (92370932); pyruvate dehydrogenase E1 component subunit beta: MKS88_004615 (92372702).
(2) 2-(alpha-Hydroxyethyl)thiamine diphosphate + Enzyme N6-(lipoyl)lysine <=> [Dihydrolipoyllysine-residue acetyltransferase] S-acetyldihydrolipoyllysine + Thiamin diphosphate (R03270, EC 1.2.4.1). Catalysed by pyruvate dehydrogenase E1 component subunit alpha: MKS88_002844; pyruvate dehydrogenase E1 component subunit beta: MKS88_004615.
(3) [Dihydrolipoyllysine-residue acetyltransferase] S-acetyldihydrolipoyllysine => Acetyl-CoA + Enzyme N6-(dihydrolipoyl)lysine. Acetyl-CoA + Enzyme N6-(dihydrolipoyl)lysine <=> CoA + [Dihydrolipoyllysine-residue acetyltransferase] S-acetyldihydrolipoyllysine (R02569, EC 2.3.1.12). Catalysed by pyruvate dehydrogenase E2 component (dihydrolipoyllysine-residue acetyltransferase): MKS88_000010 (92368100).
* Alternative to steps 1-3: Pyruvate => Acetyl-CoA. Pyruvate + CoA + NAD+ <=> Acetyl-CoA + CO2 + NADH + H+ (R00209, EC 1.2.1.104). Catalysed by pyruvate dehydrogenase E1 component subunit alpha: MKS88_002844; pyruvate dehydrogenase E1 component subunit beta: MKS88_004615; dihydrolipoyl dehydrogenase: MKS88_001440 (92369528), MKS88_005712 (92373799); pyruvate dehydrogenase E2 component (dihydrolipoyllysine-residue acetyltransferase): MKS88_000010.
(4) Enzyme N6-(dihydrolipoyl)lysine <=> Enzyme N6-(lipoyl)lysine. Enzyme N6-(dihydrolipoyl)lysine + NAD+ <=> Enzyme N6-(lipoyl)lysine + NADH + H+ (R07618, EC 1.8.1.4). Catalysed by dihydrolipoyl dehydrogenase: MKS88_001440, MKS88_005712.

## Reaction sequence 2 (genes listed for only part of it)
(1) Octanoyl-[acp] => [Lipoyl-carrier protein E2]-N6-octanoyl-L-lysine. Octanoyl-[acp] + Lipoyl-carrier protein E2 <=> [Lipoyl-carrier protein E2]-N6-octanoyl-L-lysine + Acyl-carrier protein (R12427, EC 2.3.1.181). Catalysed by lipoyl-AMP:Nepsilon-lysine lipoyltransferase / lipoyl(octanoyl) transferase: MKS88_002019 (92370107).
(2) [Lipoyl-carrier protein E2]-N6-octanoyl-L-lysine => Enzyme N6-(dihydrolipoyl)lysine. [Lipoyl-carrier protein E2]-N6-octanoyl-L-lysine + [Fe-S] cluster scaffold protein carrying a [4Fe-4S]2+ cluster + 2 S-Adenosyl-L-methionine + 2 Reduced [2Fe-2S] ferredoxin + 8 H+ <=> Enzyme N6-(dihydrolipoyl)lysine + [Fe-S] cluster scaffold protein + 2 Hydrogen sulfide + 4 Fe2+ + 2 L-Methionine + 2 5'-Deoxyadenosine + 2 Oxidized [2Fe-2S] ferredoxin (R12423, EC 2.8.1.8). Catalysed by lipoyl synthase: MKS88_004141 (92372228).
(3) From the substrate of step 1: Octanoyl-[acp] => [Glycine cleavage system H]-N6-octanoyl-L-lysine. Reaction R12428. No gene is listed for this step.
(4) [Glycine cleavage system H]-N6-octanoyl-L-lysine => Dihydrolipoylprotein. [Glycine cleavage system H]-N6-octanoyl-L-lysine + [Fe-S] cluster scaffold protein carrying a [4Fe-4S]2+ cluster + 2 S-Adenosyl-L-methionine + 2 Reduced [2Fe-2S] ferredoxin + 8 H+ <=> Dihydrolipoylprotein + [Fe-S] cluster scaffold protein + 2 Hydrogen sulfide + 4 Fe2+ + 2 L-Methionine + 2 5'-Deoxyadenosine + 2 Oxidized [2Fe-2S] ferredoxin (R12424, EC 2.8.1.8). Catalysed by lipoyl synthase: MKS88_004141.

## Reaction sequence 3 (genes listed for only part of it)
(1) Glycine + Lipoylprotein => [Protein]-S8-aminomethyldihydrolipoyllysine + CO2. Reaction R03425. No gene is listed for this step.
(2) [Protein]-S8-aminomethyldihydrolipoyllysine + Tetrahydrofolate <=> Dihydrolipoylprotein + 5,10-Methylenetetrahydrofolate + Ammonia (R04125, EC 2.1.2.10). Catalysed by glycine cleavage system T protein (aminomethyltransferase): MKS88_003544 (92371631).
(3) Dihydrolipoylprotein <=> Lipoylprotein. Dihydrolipoylprotein + NAD+ <=> Lipoylprotein + NADH + H+ (R03815, EC 1.8.1.4). Catalysed by dihydrolipoyl dehydrogenase: MKS88_001440, MKS88_005712.
(4) From the substrate of step 2: Glycine + Tetrahydrofolate => Ammonia + 5,10-Methylenetetrahydrofolate. Glycine + Tetrahydrofolate + NAD+ <=> 5,10-Methylenetetrahydrofolate + Ammonia + CO2 + NADH + H+ (R01221, EC 1.4.1.27). Catalysed by dihydrolipoyl dehydrogenase: MKS88_001440, MKS88_005712; glycine cleavage system T protein (aminomethyltransferase): MKS88_003544; glycine cleavage system H protein: MKS88_002929 (92371017).

## Further reactions
* Links Enzyme N6-(dihydrolipoyl)lysine + 2-Methylpropanoyl-CoA and [Dihydrolipoyllysine-residue (2-methylpropanoyl)transferase] S-(2-methylpropanoyl)dihydrolipoyllysine. 2-Methylpropanoyl-CoA + Enzyme N6-(dihydrolipoyl)lysine <=> CoA + [Dihydrolipoyllysine-residue (2-methylpropanoyl)transferase] S-(2-methylpropanoyl)dihydrolipoyllysine (R02662, EC 2.3.1.168). Catalysed by 2-oxoisovalerate dehydrogenase E2 component (dihydrolipoyl transacylase): MKS88_002555 (92370643).
* Links Enzyme N6-(dihydrolipoyl)lysine + (S)-2-Methylbutanoyl-CoA and [Dihydrolipoyllysine-residue (2-methylpropanoyl)transferase] S-(2-methylbutanoyl)dihydrolipoyllysine. (S)-2-Methylbutanoyl-CoA + Enzyme N6-(dihydrolipoyl)lysine <=> CoA + [Dihydrolipoyllysine-residue (2-methylpropanoyl)transferase] S-(2-methylbutanoyl)dihydrolipoyllysine (R03174, EC 2.3.1.168). Catalysed by 2-oxoisovalerate dehydrogenase E2 component (dihydrolipoyl transacylase): MKS88_002555.
* Links Enzyme N6-(dihydrolipoyl)lysine + 3-Methylbutanoyl-CoA and [Dihydrolipoyllysine-residue (2-methylpropanoyl)transferase] S-(3-methylbutanoyl)dihydrolipoyllysine. 3-Methylbutanoyl-CoA + Enzyme N6-(dihydrolipoyl)lysine <=> CoA + [Dihydrolipoyllysine-residue (2-methylpropanoyl)transferase] S-(3-methylbutanoyl)dihydrolipoyllysine (R04097, EC 2.3.1.168). Catalysed by 2-oxoisovalerate dehydrogenase E2 component (dihydrolipoyl transacylase): MKS88_002555.
* 2-Oxoglutarate + Thiamin diphosphate => 3-Carboxy-1-hydroxypropyl-ThPP. 2-Oxoglutarate + Thiamin diphosphate <=> 3-Carboxy-1-hydroxypropyl-ThPP + CO2 (R00621, EC 1.2.4.2). Catalysed by 2-oxoglutarate dehydrogenase E1 component: MKS88_001379 (92369467).
* 3-Carboxy-1-hydroxypropyl-ThPP + Enzyme N6-(lipoyl)lysine <=> [Dihydrolipoyllysine-residue succinyltransferase] S-succinyldihydrolipoyllysine + Thiamin diphosphate (R03316, EC 1.2.4.2). Catalysed by 2-oxoglutarate dehydrogenase E1 component: MKS88_001379.
* Links Thiamin diphosphate + 3-Methyl-2-oxobutanoic acid and 2-Methyl-1-hydroxypropyl-ThPP. 3-Methyl-2-oxobutanoic acid + Thiamin diphosphate <=> 2-Methyl-1-hydroxypropyl-ThPP + CO2 (R07599, EC 1.2.4.4). Catalysed by 2-oxoisovalerate dehydrogenase E1 component subunit alpha: MKS88_005368 (92373455); 2-oxoisovalerate dehydrogenase E1 component subunit beta: MKS88_001675 (92369763).
* Links 2-Methyl-1-hydroxypropyl-ThPP + Enzyme N6-(lipoyl)lysine and Thiamin diphosphate + [Dihydrolipoyllysine-residue (2-methylpropanoyl)transferase] S-(2-methylpropanoyl)dihydrolipoyllysine. 2-Methyl-1-hydroxypropyl-ThPP + Enzyme N6-(lipoyl)lysine <=> [Dihydrolipoyllysine-residue (2-methylpropanoyl)transferase] S-(2-methylpropanoyl)dihydrolipoyllysine + Thiamin diphosphate (R07600, EC 1.2.4.4). Catalysed by 2-oxoisovalerate dehydrogenase E1 component subunit alpha: MKS88_005368; 2-oxoisovalerate dehydrogenase E1 component subunit beta: MKS88_001675.
* Links Thiamin diphosphate + 4-Methyl-2-oxopentanoate and 3-Methyl-1-hydroxybutyl-ThPP. 4-Methyl-2-oxopentanoate + Thiamin diphosphate <=> 3-Methyl-1-hydroxybutyl-ThPP + CO2 (R07601, EC 1.2.4.4). Catalysed by 2-oxoisovalerate dehydrogenase E1 component subunit alpha: MKS88_005368; 2-oxoisovalerate dehydrogenase E1 component subunit beta: MKS88_001675.
* Links 3-Methyl-1-hydroxybutyl-ThPP + Enzyme N6-(lipoyl)lysine and Thiamin diphosphate + [Dihydrolipoyllysine-residue (2-methylpropanoyl)transferase] S-(3-methylbutanoyl)dihydrolipoyllysine. 3-Methyl-1-hydroxybutyl-ThPP + Enzyme N6-(lipoyl)lysine <=> [Dihydrolipoyllysine-residue (2-methylpropanoyl)transferase] S-(3-methylbutanoyl)dihydrolipoyllysine + Thiamin diphosphate (R07602, EC 1.2.4.4). Catalysed by 2-oxoisovalerate dehydrogenase E1 component subunit alpha: MKS88_005368; 2-oxoisovalerate dehydrogenase E1 component subunit beta: MKS88_001675.
* Links Thiamin diphosphate + (S)-3-Methyl-2-oxopentanoic acid and 2-Methyl-1-hydroxybutyl-ThPP. (S)-3-Methyl-2-oxopentanoic acid + Thiamin diphosphate <=> 2-Methyl-1-hydroxybutyl-ThPP + CO2 (R07603, EC 1.2.4.4). Catalysed by 2-oxoisovalerate dehydrogenase E1 component subunit alpha: MKS88_005368; 2-oxoisovalerate dehydrogenase E1 component subunit beta: MKS88_001675.
* Links 2-Methyl-1-hydroxybutyl-ThPP + Enzyme N6-(lipoyl)lysine and Thiamin diphosphate + [Dihydrolipoyllysine-residue (2-methylpropanoyl)transferase] S-(2-methylbutanoyl)dihydrolipoyllysine. 2-Methyl-1-hydroxybutyl-ThPP + Enzyme N6-(lipoyl)lysine <=> [Dihydrolipoyllysine-residue (2-methylpropanoyl)transferase] S-(2-methylbutanoyl)dihydrolipoyllysine + Thiamin diphosphate (R07604, EC 1.2.4.4). Catalysed by 2-oxoisovalerate dehydrogenase E1 component subunit alpha: MKS88_005368; 2-oxoisovalerate dehydrogenase E1 component subunit beta: MKS88_001675.
* [Dihydrolipoyllysine-residue succinyltransferase] S-glutaryldihydrolipoyllysine => Enzyme N6-(dihydrolipoyl)lysine + Glutaryl-CoA. Glutaryl-CoA + Enzyme N6-(dihydrolipoyl)lysine <=> CoA + [Dihydrolipoyllysine-residue succinyltransferase] S-glutaryldihydrolipoyllysine (R02571, EC 2.3.1.61). Catalysed by 2-oxoglutarate dehydrogenase E2 component (dihydrolipoamide succinyltransferase): MKS88_005442 (92373529).
* [Dihydrolipoyllysine-residue succinyltransferase] S-succinyldihydrolipoyllysine => Succinyl-CoA + Enzyme N6-(dihydrolipoyl)lysine. Succinyl-CoA + Enzyme N6-(dihydrolipoyl)lysine <=> CoA + [Dihydrolipoyllysine-residue succinyltransferase] S-succinyldihydrolipoyllysine (R02570, EC 2.3.1.61). Catalysed by 2-oxoglutarate dehydrogenase E2 component (dihydrolipoamide succinyltransferase): MKS88_005442.
* (R)-Lipoate => Lipoyl-AMP. ATP + (R)-Lipoate <=> Diphosphate + Lipoyl-AMP (R07770, EC 6.3.1.20). Catalysed by lipoate---protein ligase: MKS88_005383 (92373470).
* Octanoic acid => [Lipoyl-carrier protein E2]-N6-octanoyl-L-lysine. ATP + Octanoic acid + Lipoyl-carrier protein E2 <=> [Lipoyl-carrier protein E2]-N6-octanoyl-L-lysine + AMP + Diphosphate (R12429, EC 6.3.1.20). Catalysed by lipoate---protein ligase: MKS88_005383.
* (R)-Lipoate => Lipoylprotein. ATP + (R)-Lipoate + Glycine cleavage system H <=> Lipoylprotein + AMP + Diphosphate (R12433, EC 6.3.1.20). Catalysed by lipoate---protein ligase: MKS88_005383.
* Dihydrolipoate => Dihydrolipoyl-AMP. ATP + Dihydrolipoate <=> Dihydrolipoyl-AMP + Diphosphate (R12434). Catalysed by lipoate---protein ligase: MKS88_005383.
* Dihydrolipoyl-AMP => Enzyme N6-(lipoyl)lysine. Dihydrolipoyl-AMP + Lipoyl-carrier protein E2 <=> Enzyme N6-(lipoyl)lysine + AMP + 2 H+ (R12435). Catalysed by lipoyl-AMP:Nepsilon-lysine lipoyltransferase / lipoyl(octanoyl) transferase: MKS88_002019.
* (R)-Lipoate => Enzyme N6-(lipoyl)lysine. ATP + (R)-Lipoate + Lipoyl-carrier protein E2 <=> Enzyme N6-(lipoyl)lysine + AMP + Diphosphate (R12449, EC 6.3.1.20). Catalysed by lipoate---protein ligase: MKS88_005383.

Name of this pathway: Lipoic acid metabolism - Plasmodium brasilianum
KEGG pathway pbrs00785
Class: Metabolism > Metabolism of cofactors and vitamins

## Modules complete in this genome
* Pyruvate oxidation, pyruvate => acetyl-CoA (M00307)
